Glutathione metabolism in Kaistella haifensis DSM 19056

Class: Sulfur metabolism. Proteins placed by automatic annotation (unreviewed entries).

Member: gamma-glutamyltransferase (EC 2.3.2.2); glutathione gamma-glutamate hydrolase (EC 3.4.19.13). Genes: AP75_10840 (A0A246B7Z7)
  an N-terminal (5-L-glutamyl)-[peptide] + an alpha-amino acid = 5-L-glutamyl amino acid + an N-terminal L-alpha-aminoacyl-[peptide] [RHEA:23904]
  an S-substituted glutathione + H2O = an S-substituted L-cysteinylglycine + L-glutamate [RHEA:59468]
  glutathione + H2O = L-cysteinylglycine + L-glutamate [RHEA:28807]
